L-tryptophan biosynthesis in Thioalkalivibrio denitrificans

Class: Amino-acid biosynthesis. Proteins placed by automatic annotation (unreviewed entries).

Sub-pathway: L-tryptophan from chorismate
Step 1 of 5: anthranilate synthase (EC 4.1.3.27). Genes: trpE (B1C78_01545, A0A1V3NUS7)
  chorismate + L-glutamine = anthranilate + pyruvate + L-glutamate + H(+) [RHEA:21732]
Step 2 of 5: anthranilate phosphoribosyltransferase (EC 2.4.2.18). Genes: trpD (B1C78_01525, A0A1V3NTZ7)
  N-(5-phospho-beta-D-ribosyl)anthranilate + diphosphate = 5-phospho-alpha-D-ribose 1-diphosphate + anthranilate [RHEA:11768]
Step 3 of 5: phosphoribosylanthranilate isomerase (EC 5.3.1.24). Genes: trpF (B1C78_15260, A0A1V3NBV4)
  N-(5-phospho-beta-D-ribosyl)anthranilate = 1-(2-carboxyphenylamino)-1-deoxy-D-ribulose 5-phosphate [RHEA:21540]
Step 4 of 5: indole-3-glycerol-phosphate synthase (EC 4.1.1.48). Genes: trpC (B1C78_01520, A0A1V3NTZ0)
  1-(2-carboxyphenylamino)-1-deoxy-D-ribulose 5-phosphate + H(+) = (1S,2R)-1-C-(indol-3-yl)glycerol 3-phosphate + CO2 + H2O [RHEA:23476]
Step 5 of 5: tryptophan synthase (EC 4.2.1.20). Genes: trpA (B1C78_15250, A0A1V3NB93), trpB (B1C78_15255, A0A1V3NBC7), trpB (B1C78_13885, A0A1V3NCU7)
  (1S,2R)-1-C-(indol-3-yl)glycerol 3-phosphate + L-serine = D-glyceraldehyde 3-phosphate + L-tryptophan + H2O [RHEA:10532]
